Organism: Acinetobacter bereziniae LMG 1003 = CIP 70.12. Proteins placed by automatic annotation (unreviewed entries).

Member: dTDP-4-dehydrorhamnose 3,5-epimerase (EC 5.1.3.13). Genes: F938_04093 (N9CY22)
  dTDP-4-dehydro-6-deoxy-alpha-D-glucose = dTDP-4-dehydro-beta-L-rhamnose [RHEA:16969]
Member: dTDP-4-dehydrorhamnose reductase (EC 1.1.1.133). Genes: F938_04095 (N9ECT8)
  dTDP-beta-L-rhamnose + NADP(+) = dTDP-4-dehydro-beta-L-rhamnose + NADPH + H(+) [RHEA:21796]

Pathway: dTDP-L-rhamnose biosynthesis (carbohydrate biosynthesis) in Acinetobacter bereziniae LMG 1003 = CIP 70.12.
